(R)-pantothenate biosynthesis in Paractinoplanes brasiliensis

Class: Cofactor biosynthesis. Proteins placed by automatic annotation (unreviewed entries).

Sub-pathway: (R)-pantoate from 3-methyl-2-oxobutanoate
Step 1 of 2: 3-methyl-2-oxobutanoate hydroxymethyltransferase (EC 2.1.2.11). Genes: panB (C8E87_1497, A0A4R6JQ14)
  (6R)-5,10-methylene-5,6,7,8-tetrahydrofolate + 3-methyl-2-oxobutanoate + H2O = 2-dehydropantoate + (6S)-5,6,7,8-tetrahydrofolate [RHEA:11824]

Sub-pathway: beta-alanine from L-aspartate
Step 1 of 1: aspartate 1-decarboxylase (EC 4.1.1.11). Genes: panD (C8E87_3576, A0A4R6JW85), panD (C8E87_5770, A0A4V3C8L0)
  L-aspartate + H(+) = beta-alanine + CO2 [RHEA:19497]

Sub-pathway: (R)-pantothenate from (R)-pantoate and beta-alanine
Step 1 of 1: pantoate--beta-alanine ligase (AMP-forming) (EC 6.3.2.1). Genes: panC (C8E87_3575, A0A4R6JTA1)
  (R)-pantoate + beta-alanine + ATP = (R)-pantothenate + AMP + diphosphate + H(+) [RHEA:10912]
